Organism: Marinobacterium marinum. Proteins placed by automatic annotation (unreviewed entries).

Member. Genes: hypF (H1S06_05365, A0A7W1WX01)
  C-terminal L-cysteinyl-[HypE protein] + carbamoyl phosphate + ATP + H2O = C-terminal S-carboxamide-L-cysteinyl-[HypE protein] + AMP + phosphate + diphosphate + H(+) [RHEA:55636]

Pathway: [NiFe] hydrogenase maturation (protein modification) in Marinobacterium marinum.
